Protein homeostasis > ubiquitin-proteasome system > membrane-associated protein degradation > ER-associated protein degradation (ERAD) > substrate processing > deubiquinating protease (OTU1)
Ceratophyllum demersum, MapMan bin assignment (PLAZA 5.0)

Identifier: 19.2.4.2.3.3
Parent bin: Protein homeostasis > ubiquitin-proteasome system > membrane-associated protein degradation > ER-associated protein degradation (ERAD) > substrate processing

Genes assigned to this bin (2):
- CDE05G1203
- CDE05G3195
